Organism: Photorhabdus cinerea. Proteins placed by automatic annotation (unreviewed entries).

Sub-pathway: (S)-tetrahydrodipicolinate from L-aspartate
Step 1 of 4: aspartate kinase (EC 2.7.2.4). Genes: C5469_15720 (A0A7X5QFQ2)
  L-aspartate + ATP = 4-phospho-L-aspartate + ADP [RHEA:23776]
Step 1 of 4: aspartate kinase (EC 2.7.2.4); homoserine dehydrogenase (EC 1.1.1.3). Genes: metL (C5469_08045, A0A7X5QDA6)
  L-aspartate + ATP = 4-phospho-L-aspartate + ADP [RHEA:23776]
  L-homoserine + NAD(+) = L-aspartate 4-semialdehyde + NADH + H(+) [RHEA:15757]
  L-homoserine + NADP(+) = L-aspartate 4-semialdehyde + NADPH + H(+) [RHEA:15761]
Step 1 of 4: aspartate kinase (EC 2.7.2.4); homoserine dehydrogenase (EC 1.1.1.3). Genes: C5469_09445 (A0A7X5THM5)
  L-aspartate + ATP = 4-phospho-L-aspartate + ADP [RHEA:23776]
  L-homoserine + NADP(+) = L-aspartate 4-semialdehyde + NADPH + H(+) [RHEA:15761]
  L-homoserine + NAD(+) = L-aspartate 4-semialdehyde + NADH + H(+) [RHEA:15757]
Step 2 of 4: aspartate-semialdehyde dehydrogenase (EC 1.2.1.11). Genes: asd (C5469_07225, A0A7X5QCQ7)
  L-aspartate 4-semialdehyde + phosphate + NADP(+) = 4-phospho-L-aspartate + NADPH + H(+) [RHEA:24284]
Step 3 of 4: 4-hydroxy-tetrahydrodipicolinate synthase (EC 4.3.3.7). Genes: dapA (C5469_04060, A0A7X5TGF8)
  L-aspartate 4-semialdehyde + pyruvate = (2S,4S)-4-hydroxy-2,3,4,5-tetrahydrodipicolinate + H2O + H(+) [RHEA:34171]
Step 4 of 4: 4-hydroxy-tetrahydrodipicolinate reductase (EC 1.17.1.8). Genes: dapB (C5469_09585, A0A7X5TG53)
  (S)-2,3,4,5-tetrahydrodipicolinate + NADP(+) + H2O = (2S,4S)-4-hydroxy-2,3,4,5-tetrahydrodipicolinate + NADPH + H(+) [RHEA:35331]
  (S)-2,3,4,5-tetrahydrodipicolinate + NAD(+) + H2O = (2S,4S)-4-hydroxy-2,3,4,5-tetrahydrodipicolinate + NADH + H(+) [RHEA:35323]

Sub-pathway: LL-2,6-diaminopimelate from (S)-tetrahydrodipicolinate (succinylase route)
Step 1 of 3: 2,3,4,5-tetrahydropyridine-2,6-dicarboxylate N-succinyltransferase (EC 2.3.1.117). Genes: dapD (C5469_09940, A0A7X5TH37)
  (S)-2,3,4,5-tetrahydrodipicolinate + succinyl-CoA + H2O = (S)-2-succinylamino-6-oxoheptanedioate + CoA [RHEA:17325]
Step 2 of 3: succinyldiaminopimelate transaminase (EC 2.6.1.17); acetylornithine transaminase (EC 2.6.1.11). Genes: argD (C5469_18765, A0A7X5QGS2), argD (C5469_18385, A0A7X5QGY6)
  N-succinyl-(2S,6S)-2,6-diaminopimelate + 2-oxoglutarate = (S)-2-succinylamino-6-oxoheptanedioate + L-glutamate [RHEA:11960]
  N(2)-acetyl-L-ornithine + 2-oxoglutarate = N-acetyl-L-glutamate 5-semialdehyde + L-glutamate [RHEA:18049]
Step 3 of 3: succinyl-diaminopimelate desuccinylase (EC 3.5.1.18). Genes: dapE (C5469_03955, A0A7X5QBL0)
  N-succinyl-(2S,6S)-2,6-diaminopimelate + H2O = (2S,6S)-2,6-diaminopimelate + succinate [RHEA:22608]

Sub-pathway: DL-2,6-diaminopimelate from LL-2,6-diaminopimelate
Step 1 of 1: diaminopimelate epimerase (EC 5.1.1.7). Genes: dapF (C5469_08895, A0A7X5QDE5)
  (2S,6S)-2,6-diaminopimelate = meso-2,6-diaminopimelate [RHEA:15393]

Sub-pathway: L-lysine from DL-2,6-diaminopimelate
Step 1 of 1: diaminopimelate decarboxylase (EC 4.1.1.20). Genes: lysA (C5469_10420, A0A7X5THT5)
  meso-2,6-diaminopimelate + H(+) = L-lysine + CO2 [RHEA:15101]

Pathway: L-lysine biosynthesis via DAP pathway (amino-acid biosynthesis) in Photorhabdus cinerea.
